Organism: Shewanella hanedai. Proteins placed by automatic annotation (unreviewed entries).

Other members. Genes: efp (FN961_19345, A0A553JJW9)

Pathway: polypeptide chain elongation (protein biosynthesis) in Shewanella hanedai.
